LPS lipid A biosynthesis in Sinorhizobium mexicanum

Class: Bacterial outer membrane biogenesis. Proteins placed by automatic annotation (unreviewed entries).

Member: glucosamine-1-phosphate N-acetyltransferase (EC 2.3.1.157); UDP-N-acetylglucosamine diphosphorylase (EC 2.7.7.23). Genes: glmU (FKV68_09460, A0A859QGT2)
  alpha-D-glucosamine 1-phosphate + acetyl-CoA = N-acetyl-alpha-D-glucosamine 1-phosphate + CoA + H(+) [RHEA:13725]
  N-acetyl-alpha-D-glucosamine 1-phosphate + UTP + H(+) = UDP-N-acetyl-alpha-D-glucosamine + diphosphate [RHEA:13509]
Member: UDP-3-O-(3-hydroxymyristoyl)glucosamine N-acyltransferase (EC 2.3.1.191). Genes: lpxD (FKV68_08065, A0A859QCU1)
  a UDP-3-O-[(3R)-3-hydroxyacyl]-alpha-D-glucosamine + a (3R)-hydroxyacyl-[ACP] = a UDP-2-N,3-O-bis[(3R)-3-hydroxyacyl]-alpha-D-glucosamine + holo-[ACP] + H(+) [RHEA:53836]
